MapMan bin: Secondary metabolism > terpenoids > carotenoid biosynthesis
Species: Trochodendron aralioides
Database: MapMan bin assignment (PLAZA 5.0)
Identifier: 9.1.6
Parent bin: Secondary metabolism > terpenoids
Child terms with annotated genes: Secondary metabolism > terpenoids > carotenoid biosynthesis > carotenes (11); Secondary metabolism > terpenoids > carotenoid biosynthesis > xanthophylls (13); Secondary metabolism > terpenoids > carotenoid biosynthesis > apocarotenoids (4)

Secondary metabolism > terpenoids > carotenoid biosynthesis > carotenes (11):
TAR362G0813, TAR362G1133, TAR371G0365, TAR374G0031, TAR374G1524, TAR623G0206, TAR626G1800, TAR633G0503, TAR633G2632, TAR633G2701, TAR636G0332

Secondary metabolism > terpenoids > carotenoid biosynthesis > xanthophylls (13):
- TAR376G0016
- TAR374G0285
- TAR375G0737
- TAR376G0143
- TAR362G0187
- TAR622G0237
- TAR633G2681
- TAR628G0235
- TAR623G0464
- TAR371G1203
- TAR629G3320
- TAR362G0441
- TAR628G1519

Secondary metabolism > terpenoids > carotenoid biosynthesis > apocarotenoids (4):
TAR629G1292 TAR383G0708 TAR369G0420 TAR623G0564
